Biotin biosynthesis in Pukyongiella litopenaei SH-1

Genome GCF_003008555.2 (Alphaproteobacteria); 5 of 8 orthologous groups present.

- UbiE, Ubiquinone/menaquinone biosynthesis C-methylase UbiE/MenG (COG2226): C6Y53_RS01020 (WP_106470741.1, 273 aa), C6Y53_RS05900 (WP_106471598.1, 204 aa), C6Y53_RS07350 (WP_211299486.1, 274 aa), C6Y53_RS08455 (WP_106472038.1, 254 aa), C6Y53_RS09670 (WP_106472249.1, 277 aa), C6Y53_RS10255 (WP_106472346.1, 284 aa), C6Y53_RS14825 (WP_106473135.1, 209 aa), C6Y53_RS15695 (WP_106473299.1, 276 aa)
- CypX, Cytochrome P450 (COG2124; EC 1.14.14.46): C6Y53_RS01835 (WP_106470877.1, 451 aa), C6Y53_RS18015 (WP_244614880.1, 407 aa)
  a C2-C8-saturated long-chain fatty acyl-[ACP] + 2 reduced [flavodoxin] + 3 O2 = 6-carboxyhexanoyl-[ACP] + a fatty aldehyde + 2 oxidized [flavodoxin] + 3 H2O + 3 H(+)
- BioF, 7-keto-8-aminopelargonate synthetase (COG0156; EC 2.3.1.47): C6Y53_RS07750 (WP_106471911.1, 395 aa), C6Y53_RS16265 (WP_106474147.1, 407 aa)
  6-carboxyhexanoyl-[ACP] + L-alanine + H(+) = (8S)-8-amino-7-oxononanoate + holo-[ACP] + CO2
- BioA, Adenosylmethionine-8-amino-7-oxononanoate aminotransferase (COG0161; EC 2.6.1.62): C6Y53_RS03845 (WP_106471218.1, 445 aa), C6Y53_RS13375 (WP_106472875.1, 465 aa), C6Y53_RS15285 (WP_106473221.1, 461 aa), C6Y53_RS15765 (WP_106473312.1, 460 aa), C6Y53_RS18250 (WP_106473723.1, 441 aa)
  (8S)-8-amino-7-oxononanoate + S-adenosyl-L-methionine = S-adenosyl-4-methylsulfanyl-2-oxobutanoate + (7R,8S)-7,8-diammoniononanoate
- BirA2, Biotin-protein ligase (COG0340; EC 6.3.4.15): C6Y53_RS00825 (WP_106473879.1, 226 aa), C6Y53_RS05425 (WP_106471509.1, 249 aa)
  biotin + L-lysyl-[protein] + ATP = N(6)-biotinyl-L-lysyl-[protein] + AMP + diphosphate + H(+)
Not found in this genome: BioW (COG1424), BioD (COG0132), BioB (COG0502)
